L-phenylalanine degradation in Hypsizygus marmoreus

Class: Amino-acid degradation. Proteins placed by automatic annotation (unreviewed entries).

Other members. Genes: hgo-1 (Hypma_006330, A0A369JV69)
